Clusters of the STRING functional association network
Organism: Trifolium pratense

Mixed, incl. Beta-glucuronosyltransferase GlcAT14A/B/C, and Protein of unknown function DUF604: L195_g049361, L195_g050665, L195_g052069, L195_g055664, L195_g028744, L195_g029406, L195_g030970, L195_g031310, L195_g032288, L195_g032402, L195_g033435, L195_g035665, L195_g041770, L195_g042417, L195_g044108, L195_g044710, L195_g047891, L195_g015006, L195_g016124, L195_g016916, L195_g015965, L195_g019368, L195_g020294, L195_g020502, L195_g020677, L195_g020719, L195_g021633, L195_g022219, L195_g022803, L195_g022828, L195_g023090, L195_g023613, L195_g026389, L195_g026386, L195_g000357, L195_g001308, L195_g002046, L195_g002919, L195_g003740, L195_g004543, L195_g004806, L195_g005774, L195_g005775, L195_g005913, L195_g006581, L195_g007872, L195_g008529, L195_g008647, L195_g009048, L195_g009329, L195_g009505, L195_g009504, L195_g011057, L195_g012509, L195_g013303, L195_g013762
Mixed, incl. Beta-glucuronosyltransferase GlcAT14A/B/C, and Protein of unknown function DUF604: L195_g050665, L195_g055664, L195_g028744, L195_g029406, L195_g030970, L195_g032288, L195_g032402, L195_g033435, L195_g035665, L195_g044108, L195_g044710, L195_g047891, L195_g015006, L195_g016124, L195_g015965, L195_g020294, L195_g020677, L195_g020719, L195_g021633, L195_g022803, L195_g022828, L195_g023090, L195_g023613, L195_g026389, L195_g026386, L195_g000357, L195_g001308, L195_g002046, L195_g002919, L195_g003740, L195_g004543, L195_g004806, L195_g005774, L195_g005775, L195_g005913, L195_g006581, L195_g007872, L195_g008529, L195_g008647, L195_g009048, L195_g009329, L195_g009505, L195_g009504, L195_g011057, L195_g012509, L195_g013762
Mixed, incl. Beta-glucuronosyltransferase GlcAT14A/B/C, and Galactosyltransferase: L195_g050665, L195_g055664, L195_g028744, L195_g029406, L195_g032288, L195_g032402, L195_g033435, L195_g035665, L195_g044108, L195_g047891, L195_g015006, L195_g015965, L195_g020294, L195_g020677, L195_g020719, L195_g021633, L195_g022803, L195_g023090, L195_g023613, L195_g026389, L195_g026386, L195_g000357, L195_g002046, L195_g002919, L195_g004543, L195_g004806, L195_g005774, L195_g005775, L195_g005913, L195_g006581, L195_g007872, L195_g008529, L195_g008647, L195_g009048, L195_g009329, L195_g009504, L195_g011057, L195_g012509, L195_g013762
Mixed, incl. Galactosyltransferase, and Sialic acid metabolism: L195_g050665, L195_g028744, L195_g029406, L195_g032402, L195_g033435, L195_g035665, L195_g044108, L195_g047891, L195_g015006, L195_g015965, L195_g020294, L195_g020677, L195_g020719, L195_g022803, L195_g023090, L195_g023613, L195_g026386, L195_g000357, L195_g002046, L195_g002919, L195_g004543, L195_g004806, L195_g005774, L195_g005775, L195_g005913, L195_g007872, L195_g008529, L195_g008647, L195_g009048, L195_g009329, L195_g009504, L195_g012509, L195_g013762
Mixed, incl. Galactoside-binding lectin, and Sialic acid metabolism: L195_g050665, L195_g028744, L195_g029406, L195_g032402, L195_g033435, L195_g044108, L195_g047891, L195_g015006, L195_g015965, L195_g020294, L195_g020719, L195_g023613, L195_g000357, L195_g002919, L195_g004543, L195_g004806, L195_g005774, L195_g005775, L195_g005913, L195_g007872, L195_g008529, L195_g008647, L195_g009048, L195_g009329, L195_g009504, L195_g012509, L195_g013762
Mixed, incl. Galactoside-binding lectin, and Glycosyl transferase family 10: L195_g050665, L195_g028744, L195_g029406, L195_g033435, L195_g047891, L195_g015006, L195_g015965, L195_g020719, L195_g000357, L195_g002919, L195_g004806, L195_g005774, L195_g005775, L195_g005913, L195_g007872, L195_g008529, L195_g008647, L195_g009048, L195_g009329, L195_g012509, L195_g013762
Mixed, incl. Galactoside-binding lectin, and Glycosyl transferase family 10: L195_g050665, L195_g029406, L195_g033435, L195_g047891, L195_g015006, L195_g015965, L195_g002919, L195_g004806, L195_g005774, L195_g005775, L195_g005913, L195_g007872, L195_g008529, L195_g008647, L195_g009329, L195_g012509
Galactoside-binding lectin, and Glycosyl transferase family 10: L195_g050665, L195_g029406, L195_g015006, L195_g015965, L195_g002919, L195_g005774, L195_g005913, L195_g007872, L195_g008529, L195_g009329
Galactoside-binding lectin, and Sialylation: L195_g029406, L195_g015965, L195_g005774, L195_g005913, L195_g009329
Glycosyl transferase family 10, and Galactoside-binding lectin: L195_g050665, L195_g015006, L195_g002919, L195_g007872, L195_g008529
Phytochromobilin metabolic process, and Beta-glucuronosyltransferase GlcAT14A/B/C: L195_g049361, L195_g052069, L195_g031310, L195_g041770, L195_g042417, L195_g016916, L195_g019368, L195_g020502, L195_g022219, L195_g013303
Phytochromobilin metabolic process, and Beta-glucuronosyltransferase GlcAT14A/B/C: L195_g049361, L195_g041770, L195_g042417, L195_g020502, L195_g013303
Mostly uncharacterized, incl. Protein of unknown function (DUF1644), and Plant peroxidase: L195_g049735, L195_g050028, peroxidase-3, L195_g058699, peroxidase-4, L195_g058934, L195_g050825, L195_g059641, L195_g059677, L195_g051500, L195_g060858, L195_g052779, L195_g052821, L195_g062118, L195_g054081, L195_g054180, L195_g054988, L195_g055980, L195_g056226, L195_g056217, peroxidase-6, L195_g064278, L195_g057134, L195_g027502, L195_g029861, L195_g029930, L195_g030389, L195_g033655, L195_g034301, L195_g034345, L195_g035161, L195_g035598, L195_g037155, L195_g037786, L195_g038762, L195_g040124, L195_g041198, L195_g043828, L195_g044979, L195_g046177, L195_g046415, peroxidase-25, L195_g047008, L195_g016395, L195_g020417, L195_g020599, L195_g021278, L195_g021711, L195_g023835, L195_g025578, L195_g026269, L195_g026927, L195_g000885, L195_g005811, L195_g006454, L195_g007117, L195_g011789, L195_g011927, L195_g012318
Mixed, incl. Protein of unknown function (DUF1644), and Plant peroxidase: L195_g049735, L195_g050028, peroxidase-3, L195_g058699, peroxidase-4, L195_g050825, L195_g059641, L195_g059677, L195_g051500, L195_g060858, L195_g052779, L195_g052821, L195_g062118, L195_g054081, L195_g054180, L195_g054988, L195_g055980, L195_g056226, L195_g056217, peroxidase-6, L195_g064278, L195_g057134, L195_g027502, L195_g029861, L195_g029930, L195_g030389, L195_g033655, L195_g034301, L195_g034345, L195_g035161, L195_g035598, L195_g037155, L195_g037786, L195_g038762, L195_g040124, L195_g041198, L195_g043828, L195_g044979, L195_g046177, L195_g046415, peroxidase-25, L195_g016395, L195_g020417, L195_g020599, L195_g021278, L195_g026927, L195_g000885, L195_g005811, L195_g006454, L195_g007117, L195_g011789, L195_g011927, L195_g012318
Mixed, incl. Protein of unknown function (DUF1644), and Plant peroxidase: L195_g049735, L195_g050028, peroxidase-3, peroxidase-4, L195_g050825, L195_g059641, L195_g059677, L195_g051500, L195_g060858, L195_g052779, L195_g052821, L195_g062118, L195_g054180, L195_g054988, L195_g055980, L195_g056226, L195_g056217, peroxidase-6, L195_g057134, L195_g027502, L195_g029861, L195_g029930, L195_g030389, L195_g034301, L195_g035161, L195_g035598, L195_g037155, L195_g037786, L195_g040124, L195_g041198, L195_g043828, L195_g044979, L195_g046177, L195_g046415, peroxidase-25, L195_g016395, L195_g020417, L195_g020599, L195_g021278, L195_g026927, L195_g000885, L195_g005811, L195_g006454, L195_g007117, L195_g011789, L195_g011927, L195_g012318
Mixed, incl. Protein of unknown function (DUF1644), and Plant peroxidase: L195_g049735, peroxidase-3, peroxidase-4, L195_g050825, L195_g059641, L195_g059677, L195_g051500, L195_g060858, L195_g052779, L195_g052821, L195_g062118, L195_g054180, L195_g054988, L195_g055980, L195_g056217, L195_g057134, L195_g027502, L195_g029861, L195_g029930, L195_g030389, L195_g034301, L195_g035161, L195_g037155, L195_g040124, L195_g041198, L195_g043828, L195_g044979, L195_g046415, peroxidase-25, L195_g016395, L195_g020417, L195_g020599, L195_g026927, L195_g000885, L195_g005811, L195_g011789, L195_g011927, L195_g012318
Mostly uncharacterized, incl. Protein of unknown function (DUF1644), and Sulfotransferase domain: L195_g049735, peroxidase-4, L195_g059641, L195_g059677, L195_g051500, L195_g060858, L195_g052779, L195_g054180, L195_g055980, L195_g057134, L195_g027502, L195_g029861, L195_g029930, L195_g030389, L195_g034301, L195_g035161, L195_g037155, L195_g043828, L195_g044979, L195_g046415, peroxidase-25, L195_g016395, L195_g020599, L195_g026927, L195_g000885, L195_g005811, L195_g011789, L195_g011927, L195_g012318
Mostly uncharacterized, incl. Sulfotransferase domain, and Domain of unknown function DUF4050: L195_g049735, peroxidase-4, L195_g059641, L195_g059677, L195_g060858, L195_g052779, L195_g054180, L195_g057134, L195_g029930, L195_g030389, L195_g034301, L195_g037155, L195_g043828, L195_g044979, L195_g046415, L195_g026927, L195_g000885, L195_g005811, L195_g011789
Mostly uncharacterized, incl. Sulfotransferase domain, and Domain of unknown function DUF4050: peroxidase-4, L195_g059641, L195_g060858, L195_g052779, L195_g054180, L195_g029930, L195_g030389, L195_g034301, L195_g043828, L195_g000885, L195_g005811, L195_g011789
Mixed, incl. Sulfotransferase domain, and Regulation of glucose metabolic process: peroxidase-4, L195_g054180, L195_g029930, L195_g005811, L195_g011789
Mixed, incl. ICP0-binding domain of Ubiquitin-specific protease 7, and Response to chitin: L195_g049735, L195_g059677, L195_g057134, L195_g037155, L195_g044979, L195_g046415, L195_g026927
Mixed, incl. Protein of unknown function (DUF1644), and BZR family: L195_g051500, L195_g055980, L195_g027502, L195_g029861, L195_g035161, peroxidase-25, L195_g016395, L195_g020599, L195_g011927, L195_g012318
Mixed, incl. Protein of unknown function (DUF1644), and Proton export across plasma membrane: L195_g055980, L195_g035161, peroxidase-25, L195_g016395, L195_g020599
Mixed, incl. Endosulphine, and Protein of unknown function (DUF1644): peroxidase-3, L195_g050825, L195_g062118, L195_g054988, L195_g020417
Mixed, incl. Vacuolar protein sorting-associated protein Vta1-like, and Homeobox-leucine zipper protein GLABRA2/ANL2/PDF2/ATML1-like: L195_g050028, L195_g056226, peroxidase-6, L195_g046177, L195_g006454
Mixed, incl. Protein of unknown function DUF2985, and Citrate transmembrane transporter activity: L195_g058934, L195_g047008, L195_g021711, L195_g023835, L195_g025578, L195_g026269
U2AF complex, and Carbohydrate-binding X8 domain-containing protein, plant: L195_g052002, L195_g042216, L195_g022019, L195_g026387, L195_g001701, L195_g005570, L195_g009097, L195_g009434, L195_g009875, L195_g011704, L195_g012650, L195_g013415, L195_g014861
Mostly uncharacterized, incl. Protein of unknown function DUF2985, and Zinc finger protein JAGGED/STAMENLESS 1-like: L195_g060438, peroxidase-5, L195_g053088, L195_g031697, L195_g032085, L195_g015596, L195_g024368, L195_g025653, L195_g000380, L195_g005265, L195_g011738
Mixed, incl. Protein of unknown function (DUF1644), and Zinc finger protein 3-like: L195_g060438, peroxidase-5, L195_g053088, L195_g031697, L195_g032085, L195_g025653
U2AF complex: L195_g026387, L195_g001701, L195_g009097, L195_g011704, L195_g014861
Mixed, incl. P21-Rho-binding domain, and Cupin: L195_g021738, L195_g020440, L195_g021170, L195_g003539, L195_g014100
Mixed, incl. COPI associated protein, and Trihelix transcription factor ASIL1/2-like: L195_g048052, L195_g049357, L195_g038380, L195_g035586, L195_g041033
Mixed, incl. Glycosyl hydrolases family 38, C-terminal beta sandwich domain, and Regulation of cytokinetic process: L195_g039888, L195_g044256, L195_g044574, L195_g047500, L195_g018534, L195_g021199
Mixed, incl. protein-FAD linkage, and Aquaporin SIP1-1/2-like: L195_g049259, L195_g052823, L195_g021085, L195_g021855, L195_g003817, L195_g003879, L195_g009035
Mostly uncharacterized, incl. Negative regulation of cellulose biosynthetic process, and Cold-regulated 413 protein: L195_g054258, L195_g056027, L195_g035701, L195_g040117, L195_g045703, L195_g016137, L195_g019457, L195_g021191, L195_g006495, L195_g011402, L195_g012169
Mixed, incl. Negative regulation of cellulose biosynthetic process, and Lipase, GDSL, active site: L195_g016137, L195_g021191, L195_g006495, L195_g011402, L195_g012169
Mixed, incl. Cold-regulated 413 protein, and Protein of unknown function DUF716: L195_g054258, L195_g056027, L195_g040117, L195_g045703, L195_g019457
Mixed, incl. Dormancy/auxin associated protein, and Cold-regulated 413 protein: L195_g038182, L195_g015195, L195_g009971, L195_g011910, L195_g012001
Mixed, incl. Etioplast, and Serine hydrolase FSH: L195_g059975, L195_g056841, L195_g029295, L195_g032619, L195_g046433
Mixed, incl. U2 auxiliary factor small subunit, and pre-mRNA 3-splice site binding: L195_g052002, L195_g022019, L195_g005570, L195_g009434, L195_g012650, L195_g013415
